Organism: Mus musculus (translated from human by orthology)
Evidence: text mining, prediction, high-throughput screens or automatic expansion of pathway diagrams; not curated as such by hand

Text-mined or predicted regulation:
Transcription factors without a cited paper, each regulates transcription of [this gene product]: E2f1, Stat1 [PAZAR, DoRothEA confidence D]

Target: Or6c75
Identifier: Q7TRI0